A KEGG organism pathway
Organism: Microbulbifer pacificus (Prokaryotes > Bacteria > other Gammaproteobacteria > Microbulbifer)
Derived from the reference map by orthology, which does not show that the pathway is active here.

Reaction sequence 1 (genes listed for only part of it):
Step 1: GTP => 2,5-Diamino-6-(5-phospho-D-ribosylamino)pyrimidin-4(3H)-one. GTP + 4 H2O <=> Formate + 2,5-Diamino-6-(5-phospho-D-ribosylamino)pyrimidin-4(3H)-one + 2 Orthophosphate (R00425, EC 3.5.4.25). Catalysed by GTP cyclohydrolase II: ribA (R5R33_12490); 3,4-dihydroxy 2-butanone 4-phosphate synthase / GTP cyclohydrolase II: ribBA (R5R33_12460).
Step 2: 2,5-Diamino-6-(5-phospho-D-ribosylamino)pyrimidin-4(3H)-one => 5-Amino-6-(5'-phosphoribosylamino)uracil. 2,5-Diamino-6-(5-phospho-D-ribosylamino)pyrimidin-4(3H)-one + H2O <=> 5-Amino-6-(5'-phosphoribosylamino)uracil + Ammonia (R03459, EC 3.5.4.26). Catalysed by diaminohydroxyphosphoribosylaminopyrimidine deaminase / 5-amino-6-(5-phosphoribosylamino)uracil reductase: ribD (R5R33_12450).
Step 3: 5-Amino-6-(5'-phosphoribosylamino)uracil => 5-Amino-6-(5'-phospho-D-ribitylamino)uracil. 5-Amino-6-(5'-phospho-D-ribitylamino)uracil + NADP+ <=> 5-Amino-6-(5'-phosphoribosylamino)uracil + NADPH + H+ (R03458, EC 1.1.1.193). Catalysed by diaminohydroxyphosphoribosylaminopyrimidine deaminase / 5-amino-6-(5-phosphoribosylamino)uracil reductase: ribD.
Step 4: 5-Amino-6-(5'-phospho-D-ribitylamino)uracil => 5-Amino-6-(1-D-ribitylamino)uracil. Reaction R07280. No gene is listed for this step.
Step 5: New starting compound: D-Ribulose 5-phosphate => L-3,4-Dihydroxybutan-2-one 4-phosphate. D-Ribulose 5-phosphate <=> L-3,4-Dihydroxybutan-2-one 4-phosphate + Formate (R07281, EC 4.1.99.12). Catalysed by 3,4-dihydroxy 2-butanone 4-phosphate synthase / GTP cyclohydrolase II: ribBA.
Step 6: 5-Amino-6-(1-D-ribitylamino)uracil + L-3,4-Dihydroxybutan-2-one 4-phosphate => 6,7-Dimethyl-8-(D-ribityl)lumazine. 5-Amino-6-(1-D-ribitylamino)uracil + L-3,4-Dihydroxybutan-2-one 4-phosphate <=> 6,7-Dimethyl-8-(D-ribityl)lumazine + 2 H2O + Orthophosphate (R04457, EC 2.5.1.78). Catalysed by 6,7-dimethyl-8-ribityllumazine synthase: ribE (R5R33_12465).
Step 7: 6,7-Dimethyl-8-(D-ribityl)lumazine => Riboflavin. 2 6,7-Dimethyl-8-(D-ribityl)lumazine <=> Riboflavin + 5-Amino-6-(1-D-ribitylamino)uracil (R00066, EC 2.5.1.9). Catalysed by riboflavin synthase: R5R33_12455.
Step 8: Riboflavin => FMN. ATP + Riboflavin <=> ADP + FMN (R00549, EC 2.7.1.26). Catalysed by riboflavin kinase / FMN adenylyltransferase: ribF (R5R33_06065).
Step 9: FMN => FAD. ATP + FMN <=> Diphosphate + FAD (R00161, EC 2.7.7.2). Catalysed by riboflavin kinase / FMN adenylyltransferase: ribF.

Further reactions:
* FMN => Reduced FMN. Reduced FMN + NAD+ <=> FMN + NADH + H+ (R05705, EC 1.5.1.36). Catalysed by 4-hydroxyphenylacetate 3-hydroxylase, reductase component: R5R33_14660.
* Dimethylallyl phosphate + Reduced FMN => Prenylated FMNH2. Dimethylallyl phosphate + Reduced FMN <=> Prenylated FMNH2 + Orthophosphate (R11225, EC 2.5.1.129). Catalysed by flavin prenyltransferase: R5R33_04970.
* Riboflavin => Reduced riboflavin. Reduced riboflavin + NAD+ <=> Riboflavin + NADH + H+ (R09750, EC 1.5.1.36). Catalysed by 4-hydroxyphenylacetate 3-hydroxylase, reductase component: R5R33_14660.
* FAD => FADH2. FADH2 + NAD+ <=> FAD + NADH + H+ (R09748, EC 1.5.1.36). Catalysed by 4-hydroxyphenylacetate 3-hydroxylase, reductase component: R5R33_14660.
* Dimethylallyl diphosphate => Dimethylallyl phosphate. Dimethylallyl diphosphate + H2O <=> Dimethylallyl phosphate + Orthophosphate (R12896, EC 3.6.1.-). Catalysed by ADP-ribose diphosphatase: R5R33_12195.

This pathway is Riboflavin metabolism - Microbulbifer pacificus.
KEGG pathway mpaf00740
Class: Metabolism > Metabolism of cofactors and vitamins
